L-cysteine biosynthesis in Paracoccidioides brasiliensis

Class: Amino-acid biosynthesis. Proteins placed by automatic annotation (unreviewed entries).

Sub-pathway: L-cysteine from L-homocysteine and L-serine
Step 1 of 2: cystathionine beta-synthase (EC 4.2.1.22). Genes: PADG_05301 (C1GDG5)
  L-homocysteine + L-serine = L,L-cystathionine + H2O [RHEA:10112]
